EMBL GEMs Desulfovibrio frigidus DSM 17176: Transport, extracellular
Organism: Desulfovibrio frigidus DSM 17176
29 reactions and 21 genes.
The model file names no subsystems; reactions are grouped by the subsystem or pathway that their identifiers have in BiGG, VMH, KEGG or MetaCyc, so a group may be only a fragment of its pathway.

1. Acetaldehyde reversible transport (ACALDt)
   Acetaldehyde [extracellular space] <=> Acetaldehyde [cytosol]
   Genes: none (spontaneous)

2. L alanine reversible transport via proton symport (ALAt2r)
   L-Alanine [extracellular space] + H+ [extracellular space] <=> L-Alanine [cytosol] + H+ [cytosol]
   Genes: WP_031482658.1

3. Alanine-Sodium symporter (ALAt4)
   L-Alanine [extracellular space] + Sodium [extracellular space] => L-Alanine [cytosol] + Sodium [cytosol]
   Genes: WP_031482658.1

4. Lysine/Cadaverine antiporter (CADVt)
   1,5-Diaminopentane [cytosol] + H+ [extracellular space] + L-Lysine [extracellular space] => H+ [cytosol] + L-Lysine [cytosol] + 1,5-Diaminopentane [extracellular space]
   Genes: WP_031482451.1

5. Choline transport via proton symport (CHLt2)
   Choline [extracellular space] + H+ [extracellular space] <=> Choline [cytosol] + H+ [cytosol]

6. CO2 transporter via diffusion (CO2t)
   CO2 [extracellular space] <=> CO2 [cytosol]
   Genes: none (spontaneous)

7. Deoxyadenosine transport in via proton symport (DADNt2)
   Deoxyadenosine [extracellular space] + H+ [extracellular space] => Deoxyadenosine [cytosol] + H+ [cytosol]
   Genes: WP_031485799.1

8. Deoxycytidine transport in via proton symport (DCYTt2)
   Deoxycytidine [extracellular space] + H+ [extracellular space] => Deoxycytidine [cytosol] + H+ [cytosol]
   Genes: WP_031485799.1

9. D lactate transport via proton symport (D_LACt2)
   H+ [extracellular space] + D-Lactate [extracellular space] <=> H+ [cytosol] + D-Lactate [cytosol]
   Genes: WP_031479282.1

10. Deoxyuridine transport in via proton symport (DURIt2)
   Deoxyuridine [extracellular space] + H+ [extracellular space] => Deoxyuridine [cytosol] + H+ [cytosol]
   Genes: WP_031485799.1

11. Glycolate transport via proton symport, reversible (GLYCLTt2r)
   Glycolate [extracellular space] + H+ [extracellular space] <=> Glycolate [cytosol] + H+ [cytosol]
   Genes: WP_031479282.1

12. Glycine reversible transport via proton symport (GLYt2r)
   Glycine [extracellular space] + H+ [extracellular space] <=> Glycine [cytosol] + H+ [cytosol]
   Genes: WP_031482658.1

13. Glutathione transport (GTHRDt2)
   Reduced glutathione [extracellular space] => Reduced glutathione [cytosol]

14. H2O transport via diffusion (H2Ot)
   H2O [extracellular space] <=> H2O [cytosol]
   Genes: none (spontaneous)

15. H2St
   Hydrogen sulfide [extracellular space] <=> Hydrogen sulfide [cytosol]
   Genes: none (spontaneous)

16. Potassium reversible transport  via proton symport (Kt2r)
   H+ [extracellular space] + Potassium [extracellular space] => H+ [cytosol] + Potassium [cytosol]
   Genes: WP_031480248.1 or WP_031482917.1 or WP_031484137.1 or (WP_031482915.1 and WP_031482917.1)

17. L lactate reversible transport via proton symport (L_LACt2r)
   H+ [extracellular space] + L-Lactate [extracellular space] <=> H+ [cytosol] + L-Lactate [cytosol]
   Genes: WP_031479282.1

18. Sodium proton antiporter  HNA is 11 (NAt3_1)
   Sodium [cytosol] + H+ [extracellular space] => H+ [cytosol] + Sodium [extracellular space]
   Genes: WP_031480683.1 or WP_031482329.1 or WP_031483795.1 or WP_031484286.1

19. Sodium proton antiporter (H:NA is 1.5) (NAt3_15)
   2 Sodium [cytosol] + 3 H+ [extracellular space] => 3 H+ [cytosol] + 2 Sodium [extracellular space]
   Genes: WP_031484561.1

20. Ammonia reversible transport (NH4t)
   Ammonium [extracellular space] <=> Ammonium [cytosol]
   Genes: WP_031481876.1 or WP_031484689.1 (can also be spontaneous)

21. NO transport (diffusion) (NOt)
   Nitric oxide [extracellular space] <=> Nitric oxide [cytosol]

22. O2 transport  diffusion (O2t)
   O2 [extracellular space] <=> O2 [cytosol]
   Genes: none (spontaneous)

23. Phosphate reversible transport via symport (PIt2r)
   H+ [extracellular space] + Phosphate [extracellular space] <=> H+ [cytosol] + Phosphate [cytosol]
   Genes: WP_031480691.1 or WP_031481607.1

24. L proline reversible transport via proton symport (PROt2r)
   H+ [extracellular space] + L-Proline [extracellular space] <=> H+ [cytosol] + L-Proline [cytosol]
   Genes: WP_031483772.1

25. SO4t4 2 (SO4t4_2)
   2 Sodium [extracellular space] + Sulfate [extracellular space] => 2 Sodium [cytosol] + Sulfate [cytosol]
   Genes: WP_031481071.1

26. Spermidine transport out via proton antiport (SPMDt3)
   Spermidine [cytosol] + H+ [extracellular space] => H+ [cytosol] + Spermidine [extracellular space]
   Genes: WP_031480533.1

27. Succinate transport via proton symport (SUCCt2r)
   H+ [extracellular space] + Succinate [extracellular space] <=> H+ [cytosol] + Succinate [cytosol]

28. Uracil transport via facilated diffusion (URAt)
   Uracil [extracellular space] <=> Uracil [cytosol]
   Genes: WP_031483653.1

29. Uridine transport in via proton symport (URIt2)
   H+ [extracellular space] + Uridine [extracellular space] => H+ [cytosol] + Uridine [cytosol]
   Genes: WP_031485799.1